A KEGG organism pathway
Organism: Amycolatopsis keratiniphila (Prokaryotes > Bacteria > Actinomycetota > Amycolatopsis)
Derived from the reference map by orthology, which does not show that the pathway is active here.

## Reaction sequence 1
Step 1: L-Glutamate => 4-Aminobutanoate. L-Glutamate <=> 4-Aminobutanoate + CO2 (R00261, EC 4.1.1.15). Catalysed by glutamate decarboxylase: gadB (AORI_7642).
Step 2: 4-Aminobutanoate <=> Succinate semialdehyde. 4-Aminobutanoate + 2-Oxoglutarate <=> Succinate semialdehyde + L-Glutamate (R01648, EC 2.6.1.19). Catalysed by 4-aminobutyrate aminotransferase: puuE (AORI_6711), puuE (AORI_0189); 4-aminobutyrate aminotransferase / (S)-3-amino-2-methylpropionate transaminase / 5-aminovalerate transaminase: gabT (AORI_1194).
Step 3: Succinate semialdehyde => Succinate. Succinate semialdehyde + NAD+ + H2O <=> Succinate + NADH + H+ (R00713, EC 1.2.1.16). Catalysed by succinate-semialdehyde dehydrogenase / glutarate-semialdehyde dehydrogenase: gabD (AORI_6710), gabD (AORI_3361), gabD (AORI_2437). Alternatively: Succinate semialdehyde + NADP+ + H2O <=> Succinate + NADPH + H+ (R00714, EC 1.2.1.16, 1.2.1.79). Catalysed by succinate-semialdehyde dehydrogenase / glutarate-semialdehyde dehydrogenase: gabD.

## Reaction sequence 2 (genes listed for only part of it)
Step 1: Acetyl-CoA <=> Acetoacetyl-CoA. 2 Acetyl-CoA <=> CoA + Acetoacetyl-CoA (R00238, EC 2.3.1.16, 2.3.1.9). Catalysed by acetyl-CoA C-acetyltransferase: atoB (AORI_6354), atoB (AORI_6933), atoB (AORI_2503), atoB (AORI_2527), atoB (AORI_2531), atoB (AORI_6613), atoB (AORI_6727), atoB (AORI_7976).
Step 2: Acetoacetyl-CoA + Acetyl-CoA => (S)-3-Hydroxy-3-methylglutaryl-CoA. Reaction R01978. No gene is listed for this step.
Step 3: (S)-3-Hydroxy-3-methylglutaryl-CoA => Acetoacetate + Acetyl-CoA. (S)-3-Hydroxy-3-methylglutaryl-CoA <=> Acetyl-CoA + Acetoacetate (R01360, EC 4.1.3.4). Catalysed by hydroxymethylglutaryl-CoA lyase: hmgL (AORI_0959).
Step 4: Acetoacetate <=> (R)-3-Hydroxybutanoate. (R)-3-Hydroxybutanoate + NAD+ <=> Acetoacetate + NADH + H+ (R01361, EC 1.1.1.30). Catalysed by 3-hydroxybutyrate dehydrogenase: bdh (AORI_7599).
Step 5: From the product of step 3: Acetoacetate => Acetone. Acetoacetate <=> Acetone + CO2 (R01366, EC 4.1.1.4). Catalysed by acetoacetate decarboxylase: adc (AORI_2197).

## Further reactions
* Acetoacetate => Acetoacetyl-CoA. ATP + Acetoacetate + CoA <=> AMP + Diphosphate + Acetoacetyl-CoA (R01357, EC 6.2.1.16). Catalysed by acetoacetyl-CoA synthetase: acsA (AORI_0300), acsA (AORI_1564).
* Propan-2-ol <=> Acetone. Propan-2-ol + NAD+ <=> Acetone + NADH + H+ (R10703, EC 1.1.1.-). Catalysed by alcohol dehydrogenase: AORI_4596.
* Succinate <=> Fumarate. Quinone + Succinate <=> Hydroquinone + Fumarate (R02164, EC 1.3.5.1). Catalysed by succinate dehydrogenase flavoprotein subunit: sdhA (AORI_0857), sdhA (AORI_2338); succinate dehydrogenase iron-sulfur subunit: sdhB (AORI_0856), sdhB (AORI_2339); succinate dehydrogenase cytochrome b subunit: sdhC (AORI_0859); succinate dehydrogenase membrane anchor subunit: sdhD (AORI_0858).
* (R)-Malate <=> Pyruvate. (R)-Malate + NAD+ <=> Pyruvate + CO2 + NADH + H+ (R00215, EC 1.1.1.83). Catalysed by tartrate dehydrogenase/decarboxylase / D-malate dehydrogenase: ttuC (AORI_6709), ttuC (AORI_3023).
* Pyruvate => (S)-2-Acetolactate. (S)-2-Acetolactate + CO2 <=> 2 Pyruvate (R00226, EC 2.2.1.6). Catalysed by acetolactate synthase I/II/III large subunit: ilvB (AORI_2608), ilvB (AORI_6690), ilvB (AORI_6717), ilvB (AORI_6238), ilvB (AORI_0384); acetolactate synthase I/III small subunit: ilvH (AORI_6237).
* Diacetyl => (S)-Acetoin. Diacetyl + NADH + H+ <=> (S)-Acetoin + NAD+ (R09078, EC 1.1.1.304). Catalysed by meso-butanediol dehydrogenase / (S,S)-butanediol dehydrogenase / diacetyl reductase: AORI_3586.
* (S)-Acetoin <=> (S,S)-Butane-2,3-diol. (S,S)-Butane-2,3-diol + NAD+ <=> (S)-Acetoin + NADH + H+ (R03707, EC 1.1.1.76). Catalysed by meso-butanediol dehydrogenase / (S,S)-butanediol dehydrogenase / diacetyl reductase: AORI_3586.
* Pyruvate => Acetyl-CoA. 2 Reduced ferredoxin + Acetyl-CoA + CO2 + 2 H+ <=> 2 Oxidized ferredoxin + Pyruvate + CoA (R01196, EC 1.2.7.11). Catalysed by 2-oxoglutarate/2-oxoacid ferredoxin oxidoreductase subunit alpha: korA (AORI_0547); 2-oxoglutarate/2-oxoacid ferredoxin oxidoreductase subunit beta: korB (AORI_0546).
* Butanal => Butanoyl-CoA. Butanal + CoA + NAD+ <=> Butanoyl-CoA + NADH + H+ (R01172, EC 1.2.1.10). Catalysed by acetaldehyde dehydrogenase: mhpF (AORI_3690).
* Crotonoyl-CoA <=> (S)-3-Hydroxybutanoyl-CoA. (S)-3-Hydroxybutanoyl-CoA <=> Crotonoyl-CoA + H2O (R03026, EC 4.2.1.17). Catalysed by enoyl-CoA hydratase: paaG (AORI_0548), paaG (AORI_6319); 3-hydroxyacyl-CoA dehydrogenase / enoyl-CoA hydratase / 3-hydroxybutyryl-CoA epimerase: fadJ (AORI_6726).
* (S)-3-Hydroxybutanoyl-CoA <=> Acetoacetyl-CoA. (S)-3-Hydroxybutanoyl-CoA + NAD+ <=> Acetoacetyl-CoA + NADH + H+ (R01975, EC 1.1.1.35). Catalysed by 3-hydroxyacyl-CoA dehydrogenase / enoyl-CoA hydratase / 3-hydroxybutyryl-CoA epimerase: fadJ.
* (S)-3-Hydroxybutanoyl-CoA <=> Acetoacetyl-CoA. (S)-3-Hydroxybutanoyl-CoA + NADP+ <=> Acetoacetyl-CoA + NADPH + H+ (R01976, EC 1.1.1.157). Catalysed by 3-hydroxybutyryl-CoA dehydrogenase: paaH (AORI_7704), paaH (AORI_6526), paaH (AORI_7769).
* (S)-3-Hydroxybutanoyl-CoA <=> (R)-3-Hydroxybutanoyl-CoA (R03276, EC 5.1.2.3). Catalysed by 3-hydroxyacyl-CoA dehydrogenase / enoyl-CoA hydratase / 3-hydroxybutyryl-CoA epimerase: fadJ.
* Crotonoyl-CoA => Butanoyl-CoA. Butanoyl-CoA + NADP+ <=> Crotonoyl-CoA + NADPH + H+ (R09738, EC 1.3.1.86). Catalysed by crotonyl-CoA reductase: ccr (AORI_6359).
* (R)-3-Hydroxybutanoyl-CoA <=> Poly-beta-hydroxybutyrate. n (R)-3-Hydroxybutanoyl-CoA <=> Poly-beta-hydroxybutyrate + n CoA (R04254, EC 2.3.1.304). Catalysed by poly[(R)-3-hydroxyalkanoate] polymerase subunit PhaC: phbC (AORI_6733).
* Maleic acid <=> Fumarate (R01087, EC 5.2.1.1). Catalysed by maleate isomerase: AORI_6705, AORI_4775, AORI_5999.
* 2-Hydroxyglutarate <=> 2-Hydroxyglutaryl-CoA. Acetyl-CoA + 2-Hydroxyglutarate <=> Acetate + 2-Hydroxyglutaryl-CoA (R04000, EC 2.8.3.12). Catalysed by glutaconate CoA-transferase, subunit A: gctA (AORI_6023); glutaconate CoA-transferase, subunit B: gctB (AORI_6022).
* meso-2,3-Butanediol <=> (R)-Acetoin. meso-2,3-Butanediol + NAD+ <=> (R)-Acetoin + NADH + H+ (R10505, EC 1.1.1.-). Catalysed by meso-butanediol dehydrogenase / (S,S)-butanediol dehydrogenase / diacetyl reductase: AORI_3586.

## Compounds on the reference map, across all species
Pyruvate; Acetyl-CoA; L-Glutamate; 2-Oxoglutarate; Succinate; Succinyl-CoA; Fumarate; Methanol; Butanoyl-CoA; Acetoacetate; Acetone; Succinate semialdehyde; Butanoic acid; Acetoacetyl-CoA; 4-Aminobutanoate; (S)-3-Hydroxy-3-methylglutaryl-CoA; (R)-Malate; Diacetyl; (R)-Acetoin; Crotonoyl-CoA; 4-Hydroxybutanoic acid; (R)-3-Hydroxybutanoate; (S)-3-Hydroxybutanoyl-CoA; Maleic acid; Butanal; (S)-Acetoin; Propan-2-ol; Vinylacetyl-CoA; Glutaconyl-1-CoA; Butanoylphosphate; 2-Hydroxyglutarate; (R,R)-Butane-2,3-diol; (S,S)-Butane-2,3-diol; 2-Hydroxyglutaryl-CoA; (R)-3-Hydroxybutanoyl-CoA; (R)-3-((R)-3-Hydroxybutanoyloxy)butanoate; (S)-2-Acetolactate; 1-Butanol; Poly-beta-hydroxybutyrate; 3-Butynoate; 3-Butyn-1-al; 3-Butyn-1-ol; 4-Hydroxybutyryl-CoA; Methyl acetate; meso-2,3-Butanediol; Propane; Butane

Name of this pathway: Butanoate metabolism - Amycolatopsis keratiniphila
KEGG pathway aoi00650
Class: Metabolism > Carbohydrate metabolism

## Modules complete in this genome
* GABA (gamma-Aminobutyrate) shunt (M00027)

## Related pathways
* Glycolysis / Gluconeogenesis; Citrate cycle (TCA cycle); Alanine, aspartate and glutamate metabolism; Arginine and proline metabolism; Pyruvate metabolism; Vitamin B6 metabolism
